Organism: Candidatus Protochlamydia naegleriophila KNic, genome GCF_001499655.1 (Chlamydiota); 30 of 67 orthologous groups of one pathway present.

- DusA, tRNA-dihydrouridine synthase (COG0042; EC 1.3.1.91): PNK_RS00060 (WP_032124700.1, 342 aa), PNK_RS04925 (WP_231909304.1, 346 aa)
- MiaA, tRNA A37 N6-isopentenylltransferase MiaA (COG0324; EC 2.5.1.75): PNK_RS03120 (WP_032125950.1, 344 aa)
- MiaB, tRNA A37 methylthiotransferase MiaB (COG0621; EC 2.8.4.3): PNK_RS03225 (WP_079992788.1, 475 aa), PNK_RS04250 (WP_051982030.1, 440 aa), PNK_RS04280 (WP_032125363.1, 446 aa)
- TsaB, tRNA A37 threonylcarbamoyladenosine modification protein TsaB (COG1214): PNK_RS09415 (WP_059061692.1, 228 aa)
- TsaC, tRNA A37 threonylcarbamoyladenosine synthetase subunit TsaC/SUA5/YrdC (COG0009; EC 2.7.7.87): PNK_RS00970 (WP_032124850.1, 312 aa)
- TsaD, tRNA A37 threonylcarbamoyltransferase TsaD (COG0533; EC 2.3.1.234): PNK_RS04805 (WP_032125447.1, 342 aa)
- TsaE, tRNA A37 threonylcarbamoyladenosine biosynthesis protein TsaE (COG0802): PNK_RS01230 (WP_059059803.1, 146 aa)
- TrmB, tRNA G46 N7-methylase TrmB (COG0220; EC 2.1.1.33): PNK_RS07605 (WP_032124253.1, 225 aa)
- TrmD, tRNA G37 N-methylase TrmD (COG0336; EC 2.1.1.228): PNK_RS06925 (WP_032125726.1, 222 aa)
- MnmA, tRNA U34 2-thiouridine synthase MnmA/TrmU, contains the PP-loop ATPase domain (COG0482; EC 2.8.1.13): PNK_RS10670 (WP_032124466.1, 369 aa)
- MnmE, tRNA U34 5-carboxymethylaminomethyl modifying GTPase MnmE/TrmE (COG0486): PNK_RS11570 (WP_032124604.1, 458 aa)
- MnmG, tRNA U34 5-carboxymethylaminomethyl modifying enzyme MnmG/GidA (COG0445): PNK_RS10930 (WP_051981764.1, 625 aa)
- PcnB, tRNA nucleotidyltransferase/poly(A) polymerase (COG0617; EC 2.7.7.72): PNK_RS00620 (WP_059059642.1, 413 aa), PNK_RS02735 (WP_059060154.1, 426 aa)
- SelU, tRNA 2-selenouridine synthase SelU, contains rhodanese domain (COG2603; EC 2.5.1.-): PNK_RS01545 (WP_059059879.1, 359 aa)
- SpoU, tRNA G18 (ribose-2'-O)-methylase SpoU (COG0566; EC 2.1.1.34): PNK_RS00625 (WP_059059645.1, 247 aa), PNK_RS09495 (WP_059061717.1, 247 aa), PNK_RS10595 (WP_032124454.1, 270 aa)
- TadA, tRNA(Arg) A34 adenosine deaminase TadA (COG0590; EC 3.5.4.33): PNK_RS06440 (WP_051981986.1, 173 aa), PNK_RS06970 (WP_059061171.1, 177 aa), PNK_RS10870 (WP_032124493.1, 156 aa)
- RluF, tRNA(Tyr)-35 pseudouridylate synthase RluF (COG1187): PNK_RS00780 (WP_032124820.1, 234 aa)
- Tgt, Queuine/archaeosine tRNA-ribosyltransferase (COG0343; EC 2.4.2.29): PNK_RS07180 (WP_032125769.1, 376 aa)
- TilS, tRNA(Ile)-lysidine synthase TilS/MesJ or tRNA-C32 2-thiocytidine synthase TtcA (COG0037; EC 6.3.4.19;EC 2.8.1.-): PNK_RS06640 (WP_032125684.1, 246 aa), PNK_RS07025 (WP_158021738.1, 446 aa)
- Trm4, tRNA-C34 or C48 C5-methylase Trm4/Trm9 (COG0144; EC:2.1.1.229;EC 2.1.1.-): PNK_RS09800 (WP_059061776.1, 377 aa)
- TrmA, tRNA/tmRNA/rRNA uracil-C5-methylase, TrmA/RlmC/RlmD family (COG2265; EC 2.1.1.35;EC 2.1.1.189;EC 2.1.1.190): PNK_RS01330 (WP_059059823.1, 450 aa), PNK_RS10410 (WP_059061935.1, 473 aa), PNK_RS12200 (WP_059062287.1, 381 aa)
- CmoB, tRNA-U34 carboxymethyltransferase CmoB (COG0500; EC 2.5.1.-): PNK_RS00105 (WP_079992733.1, 388 aa), PNK_RS06225 (WP_059060990.1, 284 aa), PNK_RS07215 (WP_269446512.1, 472 aa)
- CmoM, tRNA-U34 5-carboxymethoxyuridine methylase CmoM (COG2227; EC:2.1.1.-): PNK_RS00240 (WP_059059541.1, 287 aa), PNK_RS00890 (WP_197560218.1, 289 aa), PNK_RS07325 (WP_059061241.1, 329 aa)
- TapT, tRNA-U47 aminocarboxypropyltransferase TapT (COG1187; EC:2.5.1.25): PNK_RS00780 (WP_032124820.1, 234 aa)
- TrmL, tRNA(Leu) C34 or U34 (ribose-2'-O)-methylase TrmL, contains SPOUT domain (COG0219; EC 2.1.1.207): PNK_RS09880 (WP_032123887.1, 150 aa)
- TrmO, tRNA (Thr-GGU) A37 N6-methylase (COG1720; EC 2.1.1.-): PNK_RS05755 (WP_059060866.1, 268 aa)
- TrmR, tRNA 5-hydroxyU34 O-methylase TrmR/YrrM (COG4122; EC 2.1.1.-): PNK_RS08950 (WP_032124041.1, 204 aa), PNK_RS10210 (WP_059061883.1, 188 aa), PNK_RS10860 (WP_079992910.1, 226 aa)
- Trm14, tRNA-G6 N2-methylase Trm14 (COG0116; EC 2.1.1.256): PNK_RS06800 (WP_059061149.1, 380 aa)
- TruA, tRNA-U38,U39,U40 pseudouridine synthase TruA (COG0101; EC 5.4.99.12): PNK_RS02330 (WP_059060056.1, 256 aa), PNK_RS07470 (WP_059061264.1, 248 aa)
- TruB, tRNA-U55 pseudouridine synthase TruB (COG0130; EC 5.4.99.25): PNK_RS06780 (WP_059061139.1, 237 aa)
Not found in this genome: MiaE (COG4445), TcdA (COG1179), Bud32 (COG3642), Pcc1 (COG2892), Trm11 (COG1041), MnmC (COG4121), QueA (COG0809), QueC (COG0603), QueD (COG0720), QueE (COG0602), QueFC (COG0780), QueG (COG1600), CCA1 (COG1746), Cgi121 (COG1617), Gcd14 (COG2519), Pus10 (COG1258), SEN2 (COG1676), Tan1 (COG1818), Thg1 (COG4021), TiaS (COG1571), TmcA (COG1444), TmcAL (COG1323), Trl1 (COG5324), Trm5 (COG2520), Trm7 (COG0293), TrmFO (COG1206), TrmJ (COG0565), Dcm (COG0270), TrmK (COG2384), TrmN6 (COG4123), TrmY (COG1901), Trm1 (COG1867), Trm10 (COG2419), TruD (COG0585), Tyw1 (COG0731), Tyw3 (COG1590),  (COG2117)

Pathway or system: tRNA modification.
